# Progesterone-mediated oocyte maturation - Tinamus guttatus (white-throated tinamou)
KEGG pathway tgt04914
Organism: Tinamus guttatus (white-throated tinamou) (Eukaryotes > Animals > Birds > Palaeognathae)
Projected from a reference pathway through KEGG orthologs, so not all of it need apply to this organism.
Only part of this genome's gene assignments is listed here.
Class: Organismal Systems > Endocrine system

Xenopus oocytes are naturally arrested at G2 of meiosis I. Exposure to either insulin/IGF-1 or the steroid hormone progesterone breaks this arrest and induces resumption of the two meiotic division cycles and maturation of the oocyte into a mature, fertilizable egg. This process is termed oocyte maturation. The transition is accompanied by an increase in maturation promoting factor (MPF or Cdc2/cyclin B) which precedes germinal vesicle breakdown (GVBD). Most reports point towards the Mos-MEK1-ERK2 pathway [where ERK is an extracellular signal-related protein kinase, MEK is a MAPK/ERK kinase and Mos is a p42(MAPK) activator] and the polo-like kinase/CDC25 pathway as responsible for the activation of MPF in meiosis, most likely triggered by a decrease in cAMP.

Interactions and regulation (reference wiring, genes placed by orthology):
* SPDYA activates CDK1.
* GNAI2/GNAI1/GNAI3 inhibits ADCY1 group (ADCY1, ADCY2, ADCY3, ADCY5, ADCY7, ADCY8, ADCY9).
* ADCY1 group is linked to PRKACB via 3',5'-Cyclic AMP.
* AURKA activates CPEB3 group (CPEB3, CPEB4, CPEB1, CPEB2) by phosphorylation.
* HSP90AA1/HSP90AB1 activates MOS.
* MOS activates MAP2K1 by phosphorylation.
* MAP2K1 activates MAPK1 by phosphorylation.
* MAPK1 activates RPS6KA3 group (RPS6KA3, RPS6KA1, RPS6KA2, 104567228 [RPS6KA]) by phosphorylation.
* RPS6KA3 group activates BUB1 by phosphorylation.
* BUB1 acts indirectly on MAD1L1/MAD2L1/MAD2L2.
* MAD1L1/MAD2L1/MAD2L2 inhibits FZR1.
* FZR1 acts indirectly on ANAPC1 group (ANAPC1, ANAPC2, CDC27, ANAPC4, ANAPC5, CDC16, ANAPC7, CDC23, ANAPC10, ANAPC13, ANAPC16).
* PLK1 activates CDC25C/CDC25A by phosphorylation.
* CDC25C/CDC25A activates CDK1 by dephosphorylation.
* INS activates IGF1R.
* IGF1R acts indirectly on PIK3R3 group (PIK3R3, PIK3R1, PIK3R2, PIK3CA, PIK3CD, PIK3CB) and KRAS.
* PIK3R3 group is linked to AKT3/AKT2/AKT1 via Phosphatidylinositol-3,4,5-trisphosphate/1-Phosphatidyl-1D-myo-inositol 3,4-bisphosphate.
* AKT3/AKT2/AKT1 activates PDE3B by phosphorylation.
* KRAS activates BRAF/RAF1.
* IGF1 activates IGF1R.
* CCNB1 binds CDK1.

Genes:
* PIK3CA (104568930): phosphatidylinositol 4,5-bisphosphate 3-kinase catalytic subunit alpha isoform [K00922; EC 2.7.1.153]
* PIK3CD (104569264): LOW QUALITY PROTEIN: phosphatidylinositol 4,5-bisphosphate 3-kinase catalytic subunit delta isoform [K00922; EC 2.7.1.153]
* PIK3CB (104575706): phosphatidylinositol 4,5-bisphosphate 3-kinase catalytic subunit beta isoform [K00922; EC 2.7.1.153]
* CDK1 (104576136): cyclin-dependent kinase 1 [K02087; EC 2.7.11.22, 2.7.11.23]
* BUB1 (104570185): mitotic checkpoint serine/threonine-protein kinase BUB1 [K02178; EC 2.7.11.1]
* MAD2L1 (104566200): mitotic spindle assembly checkpoint protein MAD2 [K02537]
* CPEB3 (104568995): cytoplasmic polyadenylation element-binding protein [K02602]
* CPEB4 (104577883): cytoplasmic polyadenylation element-binding protein [K02602]
* CPEB1 (104580167): cytoplasmic polyadenylation element-binding protein [K02602]
* CPEB2 (104580284): cytoplasmic polyadenylation element-binding protein [K02602]
* PIK3R3 (104574053): phosphoinositide-3-kinase regulatory subunit alpha/beta/delta [K02649]
* PIK3R1 (104575770): phosphoinositide-3-kinase regulatory subunit alpha/beta/delta [K02649]
* PIK3R2 (104577735): phosphoinositide-3-kinase regulatory subunit alpha/beta/delta [K02649]
* ANAPC1 (104574731): anaphase-promoting complex subunit 1 [K03348]
* ANAPC2 (104568789): anaphase-promoting complex subunit 2 [K03349]
* CDC27 (104574510): anaphase-promoting complex subunit 3 [K03350]
* ANAPC4 (104575545): anaphase-promoting complex subunit 4 [K03351]
* ANAPC5 (104567200): anaphase-promoting complex subunit 5 [K03352]
* CDC16 (104568615): anaphase-promoting complex subunit 6 [K03353]
* ANAPC7 (104567202): anaphase-promoting complex subunit 7 [K03354]
* CDC23 (104571370): anaphase-promoting complex subunit 8 [K03355]
* ANAPC10 (104580727): anaphase-promoting complex subunit 10 [K03357]
* FZR1 (104566025): cell division cycle 20-like protein 1, cofactor of APC complex [K03364]
* HSP90AA1 (104568348): heat shock protein HSP 90-alpha [K04079]
* HSP90AB1 (104572647): LOW QUALITY PROTEIN: heat shock protein HSP 90-beta [K04079]
* PRKACB (104572000): cAMP-dependent protein kinase catalytic subunit beta [K04345; EC 2.7.11.11]
* BRAF (104571480): serine/threonine-protein kinase B-raf [K04365; EC 2.7.11.1]
* RAF1 (104565167): RAF proto-oncogene serine/threonine-protein kinase isoform X1 [K04366; EC 2.7.11.1]
* MOS (104574325): proto-oncogene serine/threonine-protein kinase mos [K04367; EC 2.7.11.1]
* MAP2K1 (104568332): dual specificity mitogen-activated protein kinase kinase 1 [K04368; EC 2.7.12.2]
* MAPK1 (104573487): LOW QUALITY PROTEIN: mitogen-activated protein kinase 1 [K04371; EC 2.7.11.24]
* 104567228: ribosomal protein S6 kinase alpha-6 [K04373; EC 2.7.11.1]
* RPS6KA3 (104570833): ribosomal protein S6 kinase alpha-3 isoform X1 [K04373; EC 2.7.11.1]
* RPS6KA1 (104574179): ribosomal protein S6 kinase alpha-1 [K04373; EC 2.7.11.1]
* RPS6KA2 (104578232): ribosomal protein S6 kinase alpha-2 [K04373; EC 2.7.11.1]
* MAPK9 (104567755): mitogen-activated protein kinase 9 isoform X1 [K04440; EC 2.7.11.24]
* MAPK8 (104573205): mitogen-activated protein kinase 8 isoform X1 [K04440; EC 2.7.11.24]
* MAPK10 (104573426): mitogen-activated protein kinase 10 [K04440; EC 2.7.11.24]
* MAPK13 (104564316): mitogen-activated protein kinase 13-like [K04441; EC 2.7.11.24]
* MAPK14 (104564324): mitogen-activated protein kinase 14 [K04441; EC 2.7.11.24]
* MAPK11 (104580471): mitogen-activated protein kinase 11 [K04441; EC 2.7.11.24]
* MAPK12 (104580476): mitogen-activated protein kinase 12 [K04441; EC 2.7.11.24]
* AKT3 (104569750): RAC-gamma serine/threonine-protein kinase isoform X1 [K04456; EC 2.7.11.1]
* AKT2 (104572761): RAC-beta serine/threonine-protein kinase [K04456; EC 2.7.11.1]
* AKT1 (104579774): RAC-alpha serine/threonine-protein kinase [K04456; EC 2.7.11.1]
* INS (104570706): insulin [K04526]
* GNAI2 (104573639): guanine nucleotide-binding protein G(i) subunit alpha-2 [K04630]
* GNAI1 (104579784): guanine nucleotide-binding protein G(i) subunit alpha-1 [K04630]
* GNAI3 (104580918): guanine nucleotide-binding protein G(k) subunit alpha-like [K04630]
* IGF1R (104574034): insulin-like growth factor 1 receptor [K05087; EC 2.7.10.1]
* IGF1 (104579065): insulin-like growth factor 1 [K05459]
* CDC25C (104571367): M-phase inducer phosphatase 3 [K05867; EC 3.1.3.48]
* CCNB1 (104573176): G2/mitotic-specific cyclin-B1 [K05868]
* CCNA1 (104576233): cyclin-A [K06627]
* CCNA2 (104578067): cyclin-A [K06627]
* PLK1 (104569284): serine/threonine-protein kinase PLK1 [K06631; EC 2.7.11.21]
* CDC25A (104579029): M-phase inducer phosphatase 1-like [K06645; EC 3.1.3.48]
* MAD1L1 (104571299): mitotic spindle assembly checkpoint protein MAD1 [K06679]
* KRAS (104570791): GTPase KRas [K07827]
* ADCY1 (104573631): adenylate cyclase type 1 [K08041; EC 4.6.1.1]
* ADCY2 (104573956): adenylate cyclase type 2-like [K08042; EC 4.6.1.1]
* ADCY3 (104573744): adenylate cyclase type 3 [K08043; EC 4.6.1.1]
* ADCY5 (104573965): LOW QUALITY PROTEIN: adenylate cyclase type 5 [K08045; EC 4.6.1.1]
* ADCY7 (104566596): adenylate cyclase type 7 [K08047; EC 4.6.1.1]
* ADCY8 (104574302): adenylate cyclase type 8 [K08048; EC 4.6.1.1]
* ADCY9 (104569769): adenylate cyclase type 9 [K08049; EC 4.6.1.1]
* SPDYA (104565029): speedy [K08694]
* STK10 (104573183): LOW QUALITY PROTEIN: serine/threonine-protein kinase 10 [K08837; EC 2.7.11.1]
* AURKA (104574788): aurora kinase A [K11481; EC 2.7.11.1]
* ANAPC13 (104573793): anaphase-promoting complex subunit 13 [K12456]
* PDE3B (104578018): LOW QUALITY PROTEIN: cGMP-inhibited 3',5'-cyclic phosphodiesterase B [K13296; EC 3.1.4.17]
* MAD2L2 (104577387): mitotic spindle assembly checkpoint protein MAD2B [K13728]
* CCNB2 (104573596): G2/mitotic-specific cyclin-B2 [K21770]
* CCNB3 (104570814): G2/mitotic-specific cyclin-B3 [K21771]
* ANAPC16 (104574600): anaphase-promoting complex subunit 16 [K25229]
